Clusters of the STRING functional association network
Organism: Roseburia intestinalis
Each line gives the genes, then the name.

mta, CUN14251.1, CUN14267.1, CUN14286.1, ubiG, CUN14326.1, CUN14345.1, yebN, yrbG, yheH_2, CUN29632.1, CUN29638.1, nrdD, CUN29650.1, zupT, CUN29661.1, CUN29666.1, rnhA, nrdG, CUN29681.1, fliU_3 -> Mostly uncharacterized, incl. Transition metal ion transport, and Glycine radical
CUN14326.1, yheH_2, CUN29632.1, CUN29638.1, nrdD, CUN29650.1, CUN29661.1, CUN29666.1, rnhA, nrdG, CUN29681.1, fliU_3 -> Mostly uncharacterized, incl. Glycine radical, and Thioesterase domain
nrdD, CUN29650.1, CUN29661.1, rnhA, nrdG -> Mixed, incl. Glycine radical, and Thioesterase domain
mta, CUN14251.1, CUN14267.1, CUN14286.1, ubiG -> Mixed, incl. Methyltransferase type 11, and MerR-type HTH domain
CUM69542.1, CUM69556.1, CUM69570.1, maf, CUM69656.1, CUM69668.1, prsA3, mepA_1, CUM69731.1, CUM69762.1, CUM69779.1, CUM69798.1, CUM71673.1, CUM71693.1, mepA_2, CUM76454.1, mepA_3, CUM86828.1, mepA_5, mepA_6, mepA_7, mepA_8, mdtK, CUN02593.1, kdpE, CUN07445.1, mepA_11, mepA_13, CUN17467.1, CUN17484.1, cfa, CUN17524.1, mepA_14, CUN17987.1, adhR, CUN18484.1, CUN18494.1, CUN18506.1, mepA_16, mepA_17, mepA_18, mepA_19, CUN26661.1, CUN29309.1, mepA_20, mepA_21, CUN32857.1, CUN32859.1 -> Mixed, incl. Multi antimicrobial extrusion protein, and CMP kinase activity
CUM71673.1, CUM71693.1, mepA_2, CUM76454.1, mepA_3, CUM86828.1, mepA_5, mepA_6, mepA_7, mepA_8, mdtK, CUN02593.1, kdpE, CUN07445.1, mepA_11, mepA_13, CUN17467.1, CUN17484.1, cfa, CUN17524.1, mepA_14, mepA_16, mepA_17, mepA_18, mepA_19, CUN26661.1, mepA_20, mepA_21, CUN32857.1, CUN32859.1 -> Multi antimicrobial extrusion protein, and CMP kinase activity
mepA_2, CUM76454.1, mepA_3, CUM86828.1, mepA_5, mepA_6, mepA_7, mepA_8, CUN02593.1, mepA_11, mepA_13, CUN17467.1, CUN17484.1, cfa, CUN17524.1, mepA_14, mepA_16, mepA_17, mepA_18, mepA_20, mepA_21, CUN32857.1, CUN32859.1 -> Multi antimicrobial extrusion protein, and CMP kinase activity
mepA_2, CUM76454.1, CUM86828.1, mepA_5, mepA_6, mepA_7, mepA_8, CUN02593.1, mepA_11, mepA_14, mepA_16, mepA_18, mepA_20, mepA_21 -> Multi antimicrobial extrusion protein
hrcA, grpE, dnaK, dnaJ_1, dnaJ_2, CUM75458.1, dnaJ_3, CUM88943.1, CUM88963.1, CUM96907.1, clpC, CUM99385.1, engB, lon1, clpX_1, clpP, yajL, CUN06033.1, trxA, yghZ, bsaA, trxA_1, groS, groL, htpG, dnaJ_4, ppiB, clpX_2, trxA_2, trxB_2, clpB, ywpJ, yfkJ -> Mixed, incl. Protein folding, and Thioredoxin-like superfamily
mepA_2, mepA_8, mepA_11, mepA_18, mepA_21 -> Multidrug and toxic compound extrusion MepA-like, and Uncharacterized transporter YisQ
CUM76454.1, mepA_6, CUN02593.1, mepA_16, mepA_20 -> Multidrug and toxic compound extrusion MepA-like, and CMP kinase activity
hrcA, grpE, dnaK, dnaJ_1, dnaJ_2, CUM75458.1, CUM96907.1, clpC, CUM99385.1, engB, lon1, clpX_1, clpP, CUN06033.1, trxA, trxA_1, groS, groL, htpG, dnaJ_4, clpX_2, trxA_2, trxB_2, clpB, yfkJ -> Protein folding, and Thioredoxin
mepA_13, CUN17467.1, CUN17484.1, cfa, CUN17524.1 -> Mixed, incl. CMP kinase activity, and MarR-type HTH domain
CUM71673.1, CUM71693.1, mdtK, kdpE, CUN07445.1 -> Mixed, incl. Sodium:neurotransmitter symporter, and Uncharacterized transporter YisQ
hrcA, grpE, dnaK, dnaJ_1, dnaJ_2, CUM96907.1, clpC, CUM99385.1, engB, lon1, clpX_1, clpP, CUN06033.1, groS, groL, htpG, dnaJ_4, clpB -> Protein folding, and Serine protease
CUM69542.1, CUM69556.1, CUM69570.1, maf, CUM69656.1, CUM69668.1, prsA3, mepA_1, CUM69731.1, CUM69762.1, CUM69779.1, CUM69798.1, CUN17987.1, adhR, CUN18484.1, CUN18494.1, CUN18506.1, CUN29309.1 -> Mixed, incl. Acetyltransferase activity, and FAD dependent protein
maf, CUM69656.1, CUM69668.1, prsA3, mepA_1, CUM69731.1, CUM69762.1, CUM69779.1, CUN17987.1, CUN29309.1 -> Mixed, incl. FAD dependent protein, and Peptidyl-prolyl cis-trans isomerase, PpiC-type
CUM69656.1, CUM69668.1, prsA3, mepA_1, CUM69731.1 -> Mixed, incl. FAD dependent protein, and Peptidyl-prolyl cis-trans isomerase, PpiC-type
hrcA, grpE, dnaK, dnaJ_1, dnaJ_2, CUM96907.1, CUN06033.1, groS, groL, htpG, dnaJ_4, clpB -> Stress response, and Protein folding chaperone
CUM69556.1, CUM69798.1, adhR, CUN18484.1, CUN18494.1, CUN18506.1 -> Mixed, incl. Dienelactone hydrolase family, and Hexapeptide transferase, conserved site
CUM78840.1, CUM78860.1, fic, CUN26812.1, CUN26857.1, CUN26866.1, CUN26882.1, yjjK_2, CUN26932.1, CUN26939.1, dhaS_2, cbh_2, CUN32713.1 -> Mixed, incl. Threonine/Serine exporter, ThrE, and Steroid biosynthetic process
CUM78840.1, CUM78860.1, CUN26932.1, CUN26939.1, dhaS_2 -> Threonine/Serine exporter, ThrE, and Transcriptional regulator TetR, C-terminal, Firmicutes type
hrcA, grpE, dnaK, dnaJ_1, groS, groL -> Stress response, and Protein refolding
fic, CUN26812.1, CUN26857.1, CUN26866.1, CUN26882.1, yjjK_2 -> Mixed, incl. ABC transporter Uup, C-terminal, and Phosphotransferase system, EIIC
rlmCD_1, CUM98334.1, CUM98354.1, yqfA, CUM98434.1, CUN11213.1, deoD, CUN11249.1, CUN11263.1, CUN11281.1, CUN11294.1, CUN11308.1, CUN11323.1, CUN11338.1, CUN11389.1, CUN11407.1, CUN11426.1, CUN11456.1, CUN11476.1, CUN11512.1, CUN23565.1, blaR1_2, rlmCD_2, CUN23966.1, CUN23985.1, mucD, yhaM, rlmCD_3 -> Mixed, incl. RNA methyltransferase activity, and Nucleobase-containing compound catabolic process
rlmCD_1, CUN11213.1, deoD, CUN11249.1, CUN11263.1, CUN11281.1, CUN11294.1, CUN11308.1, CUN11323.1, CUN11338.1, CUN11389.1, CUN11407.1, CUN11426.1, CUN11456.1, CUN11476.1, CUN11512.1, CUN23565.1, blaR1_2, rlmCD_2, CUN23966.1, mucD, yhaM, rlmCD_3 -> Mixed, incl. (Uracil-5)-methyltransferase family, and RNA methyltransferase activity
CUN11213.1, deoD, CUN11249.1, CUN11263.1, CUN11294.1, CUN11308.1, CUN11323.1, CUN11338.1, CUN11389.1, CUN11407.1, CUN11426.1, CUN11456.1, CUN11476.1, CUN11512.1 -> Mostly uncharacterized, incl. DpnD/PcfM-like protein, and ITP diphosphatase activity
CUN11213.1, deoD, CUN11249.1, CUN11263.1, CUN11294.1 -> Mixed, incl. ITP diphosphatase activity, and Phosphorylase superfamily
CUN11389.1, CUN11407.1, CUN11426.1, CUN11456.1, CUN11476.1 -> Mixed, incl. DpnD/PcfM-like protein, and Sortase domain superfamily
rlmCD_1, CUN11281.1, CUN23565.1, rlmCD_2, rlmCD_3 -> (Uracil-5)-methyltransferase family, and RNA methyltransferase activity
CUM98334.1, CUM98354.1, yqfA, CUM98434.1, CUN23985.1 -> Mixed, incl. Aldose 1-epimerase, and Cytolysis
CUM95681.1, spkD, CUM95717.1, CUM95735.1, CUM95755.1, CUM95773.1, CUM95788.1, CUM95808.1, xynB_6, ytcD, CUN17386.1, CUN22233.1, CUN24655.1, fucA, CUN31234.1, alaS_2, estB, CUN31247.1, mtnA, CUN31257.1, CUN31262.1, CUN31267.1 -> Mostly uncharacterized, incl. Pentose catabolic process, and Peptidoglycan turnover
xynB_6, ytcD, CUN17386.1, CUN22233.1, fucA, CUN31234.1, alaS_2, estB, CUN31247.1, mtnA, CUN31257.1, CUN31262.1, CUN31267.1 -> Mixed, incl. Pentose catabolic process, and Peptidoglycan turnover
fucA, CUN31234.1, alaS_2, estB, CUN31247.1, mtnA -> Mixed, incl. Pentose catabolic process, and Peptidoglycan turnover
CUM95681.1, spkD, CUM95717.1, CUM95735.1, CUM95755.1, CUM95773.1, CUM95788.1, CUM95808.1 -> Mixed, incl. Serine/threonine-protein kinase, active site, and tRNA wobble uridine modification
CUM71811.1, CUM71825.1, CUM71846.1, CUM71860.1, CUM71878.1, CUM75152.1, CUM75164.1, CUM75211.1, CUM78204.1, CUM78224.1, CUM78287.1, CUM83791.1, yihX, CUM85196.1, yloB, CUN13145.1, CUN20532.1, yceD_1, CUN30083.1, CUN30087.1, CUN30091.1, yceC, yceD_2, CUN30107.1, CUN30117.1, CUN31855.1, CUN31857.1, CUN31860.1, CUN31863.1, CUN31868.1, CUN31873.1, CUN31874.1 -> Mostly uncharacterized, incl. TerD domain, and Calcium ion transport
CUM71811.1, CUM71825.1, CUM71846.1, CUM71860.1, CUM71878.1, yceD_1, CUN30083.1, CUN30087.1, CUN30091.1, yceC, yceD_2, CUN30107.1, CUN30117.1, CUN31855.1, CUN31857.1, CUN31860.1, CUN31863.1, CUN31868.1 -> Mixed, incl. TerD domain, and Mitochondrial biogenesis AIM24
yceD_1, CUN30083.1, CUN30087.1, yceC, yceD_2, CUN30107.1, CUN30117.1, CUN31860.1, CUN31863.1, CUN31868.1 -> Mixed, incl. TerD domain, and Phosphoribosyltransferase-like
CUN30087.1, yceC, CUN31860.1, CUN31863.1, CUN31868.1 -> Phosphoribosyltransferase-like, and TerD domain
CUM71811.1, CUM71825.1, CUM71846.1, CUM71860.1, CUM71878.1 -> Mixed, incl. Mitochondrial biogenesis AIM24, and Pfam phage integrase family
